MapMan bin: Carbohydrate metabolism > starch metabolism > granule initiation > initiation factor (MFP1)
Species: Utricularia gibba
Database: MapMan bin assignment (PLAZA 5.0)
Identifier: 3.2.1.4
Parent bin: Carbohydrate metabolism > starch metabolism > granule initiation

Genes assigned to this bin (2):
- unitig_744.g24335
- unitig_578.g16688
